Carbohydrate-active enzymes of one genome, by CAZy family (locus or protein name [GenBank protein]).
Glycoside Hydrolases (GH) in 41 proteins; GlycosylTransferases (GT) in 48 proteins; Polysaccharide Lyases (PL) in 7 proteins; Carbohydrate Esterases (CE) in 2 proteins; Auxiliary Activitys (AA) in 1 proteins; Carbohydrate-Binding Modules (CBM) in 9 proteins

GH1 (1): ACA40_13290 [ALU60786.1]
GH3 (5): ACA40_08370 [ALU59866.1]; ACA40_16130 [ALU61308.1]; ACA40_19790 [ALU61995.1]; ACA40_15435 [ALU61183.1]; ACA40_14865 [ALU61079.1]
GH10 (1): ACA40_22405 [ALU62483.1]
GH13 (4): ACA40_13555 [ALU60838.1]; ACA40_14665 [ALU61042.1]; ACA40_12200 [ALU60588.1]; ACA40_12205 [ALU60589.1]
GH15 (2): ACA40_11240 [ALU60404.1]; ACA40_14620 [ALU61034.1]
GH17+GT2 (1): ACA40_06760 [ALU59577.1]
GH18+CBM12 (1): ACA40_23640 [ALU62709.1]
GH19 (3): ACA40_13705 [ALU60864.1]; ACA40_22800 [ALU62552.1]; ACA40_10685 [ALU60305.1]
GH23 (4): ACA40_09805 [ALU60135.1]; ACA40_06450 [ALU63099.1]; ACA40_06025 [ALU59440.1]; ACA40_16195 [ALU61320.1]
GH23+CBM50+CBM50+CBM50 (1): ACA40_08270 [ALU59848.1]
GH32 (1): ACA40_03810 [ALU59031.1]
GH33 (1): ACA40_17270 [ALU61525.1]
GH39 (1): ACA40_16250 [ALU61331.1]
GH68 (2): ACA40_10020 [ALU60177.1]; ACA40_03780 [ALU59025.1]
GH73 (1): ACA40_17080 [ALU61488.1]
GH77 (1): ACA40_14660 [ALU61041.1]
GH102 (1): ACA40_04460 [ALU59148.1]
GH103 (2): ACA40_21670 [ALU62347.1]; ACA40_21700 [ALU62353.1]
GH128 (1): ACA40_14855 [ALU61077.1]
GH186 (2): ACA40_25270 (MdoD) [ALU62990.1]; ACA40_01930 [ALU63056.1]
GHnc (2): ACA40_07740 [ALU59753.1]; ACA40_21695 [ALU62352.1]
GT2 (14): ACA40_10195 [ALU60211.1]; ACA40_02230 [ALU58740.1]; ACA40_17060 [ALU61484.1]; ACA40_14695 [ALU61048.1]; ACA40_05385 [ALU59322.1]; ACA40_15820 [ALU61251.1]; ACA40_13240 [ALU60778.1]; ACA40_01935 [ALU58683.1]; ACA40_04655 [ALU59182.1]; ACA40_15840 [ALU61255.1]; ACA40_04720 [ALU63081.1]; ACA40_04725 [ALU59194.1]; ACA40_25385 [ALU63009.1]; ACA40_05785 [ALU59394.1]
GT2+GT2 (1): ACA40_17065 [ALU61485.1]
GT4 (12): ACA40_15850 [ALU61257.1]; ACA40_16245 [ALU61330.1]; ACA40_05120 [ALU59271.1]; ACA40_13300 [ALU60788.1]; ACA40_16260 [ALU61333.1]; ACA40_02675 [ALU58825.1]; ACA40_15855 [ALU61258.1]; ACA40_15845 [ALU61256.1]; ACA40_04755 [ALU59200.1]; ACA40_16255 [ALU61332.1]; ACA40_04610 [ALU63079.1]; ACA40_02710 [ALU58832.1]
GT4+GT4 (1): ACA40_04640 [ALU59179.1]
GT5 (1): ACA40_14650 [ALU61039.1]
GT9 (2): ACA40_02665 [ALU58823.1]; ACA40_02670 [ALU58824.1]
GT19 (1): ACA40_06880 [ALU59601.1]
GT28 (1): ACA40_20310 (MurG) [ALU62097.1]
GT30 (1): ACA40_02775 [ALU58844.1]
GT35 (1): ACA40_01915 [ALU58680.1]
GT51 (4): ACA40_23490 (MtgA) [ALU63266.1]; ACA40_04245 [ALU59112.1]; ACA40_02065 [ALU58708.1]; ACA40_21820 [ALU62374.1]
GT73 (1): ACA40_12235 [ALU60594.1]
GT83 (1): ACA40_13255 [ALU60780.1]
GT104 (1): ACA40_17920 [ALU61642.1]
GT119 (2): ACA40_20315 [ALU62098.1]; ACA40_21705 [ALU63247.1]
GT138 (1): ACA40_06165 [ALU59468.1]
GTnc (2): ACA40_11970 [ALU60544.1]; ACA40_17200 [ALU61512.1]
PL1 (2): ACA40_19005 [ALU61848.1]; ACA40_19755 [ALU61989.1]
PL3 (1): ACA40_06000 [ALU59435.1]
PL5 (1): ACA40_05355 (AlgL) [ALU59316.1]
PL7 (2): ACA40_16585 [ALU61394.1]; ACA40_02605 [ALU58812.1]
PL9 (1): ACA40_04320 [ALU59121.1]
CE4 (1): ACA40_08525 [ALU59895.1]
CE11 (1): ACA40_20280 [ALU62091.1]
AA10 (1): ACA40_14085 [ALU63169.1]
CBM48+GH13 (3): ACA40_14675 [ALU61044.1]; ACA40_12210 [ALU60590.1]; ACA40_14655 [ALU61040.1]
CBM50 (4): ACA40_06965 [ALU59617.1]; ACA40_24530 [ALU62858.1]; ACA40_00085 [ALU58338.1]; ACA40_02910 [ALU58866.1]

Together, these records describe Pseudomonas syringae pv. lapsa ATCC 10859.